Organism: Mus musculus (translated from human by orthology)
Evidence: text mining, prediction, high-throughput screens or automatic expansion of pathway diagrams; not curated as such by hand

Text-mined or predicted regulation:
- Zbtb4 (Zinc finger and BTB domain-containing protein 4) induces transcription of [this gene product] [ExTRI; PMID 20144594]
- Transcription factors without a cited paper, each regulates transcription of [this gene product]: Cebpa, Ctcf, Gata2, Gata3, Prdm14, Runx1, Spi1, Stat1, Tal1, Znf263 [PAZAR, DoRothEA confidence D]; Ep300, Foxa2, Hdac2, Hnf4g, Jund, Sp1, Tcf4 [ENCODE-distal]; Foxa1, Hnf4a [ENCODE-distal, PAZAR, DoRothEA confidence D]; Hmbox1, Pknox1, Satb1, Zfp273, Zfp457, Zfp58, Zfp595, Zfp708, Zfp738, Zfp85, Znf728 [ReMap, DoRothEA confidence D]; Mitf [ARACNe-GTEx, PAZAR, DoRothEA confidence D]

Target: Nckap1
Identifier: P28660
Protein name: Nck-associated protein 1